A KEGG organism pathway
Organism: Scardovia inopinata (Prokaryotes > Bacteria > Actinomycetota > Scardovia)
Genes are placed on KEGG's reference pathway by orthology. The organism may not use every step.

Reactions
- Digalactosylceramide => Galactosylceramide. Digalactosylceramide + H2O <=> Galactosylceramide + D-Galactose (R04019, EC 3.2.1.22). Catalysed by alpha-galactosidase: SCIP_0052.
- Glucosylceramide => N-Acylsphingosine. Glucosylceramide + H2O <=> D-Glucose + N-Acylsphingosine (R01498, EC 3.2.1.45). Catalysed by glucosylceramidase: SCIP_1055.
- Lactosylceramide => Glucosylceramide. Lactosylceramide + H2O <=> Glucosylceramide + D-Galactose (R03355, EC 3.2.1.23). Catalysed by beta-galactosidase: SCIP_1113.
- alpha-D-Galactosyl-(1->4)-beta-D-galactosyl-(1->4)-beta-D-glucosyl-(1<->1)-ceramide => Lactosylceramide. alpha-D-Galactosyl-(1->4)-beta-D-galactosyl-(1->4)-beta-D-glucosyl-(1<->1)-ceramide + H2O <=> D-Galactose + Lactosylceramide (R03618, EC 3.2.1.22). Catalysed by alpha-galactosidase: SCIP_0052.
- D-Glucosylsphingosine => Sphingosine. D-Glucosylsphingosine + H2O <=> D-Glucose + Sphingosine (R13178, EC 3.2.1.45). Catalysed by glucosylceramidase: SCIP_1055.

Name of this pathway: Sphingolipid metabolism - Scardovia inopinata
KEGG pathway sij00600
Class: Metabolism > Lipid metabolism
